Arginine biosynthesis in Geosporobacter ferrireducens IRF9

Genome GCF_001750685.1 (Clostridia); 12 of 12 orthologous groups present.

- ArgA, N-acetylglutamate synthase (COG1246; EC 2.3.1.1): Gferi_RS00100 (WP_069973672.1, 154 aa), Gferi_RS05075 (WP_069974548.1, 303 aa), Gferi_RS19385 (WP_069979416.1, 152 aa)
  L-glutamate + acetyl-CoA = N-acetyl-L-glutamate + CoA + H(+)
- ArgJ, Glutamate N-acetyltransferase (ornithine transacetylase) (COG1364; EC 2.3.1.1;EC 2.3.1.35): Gferi_RS12830 (WP_069977107.1, 405 aa)
  L-glutamate + acetyl-CoA = N-acetyl-L-glutamate + CoA + H(+); N(2)-acetyl-L-ornithine + L-glutamate = N-acetyl-L-glutamate + L-ornithine
- ArgB, N-acetylglutamate kinase (COG0548; EC 2.7.2.8): Gferi_RS28125 (WP_069977105.1, 291 aa)
  N-acetyl-L-glutamate + ATP = N-acetyl-L-glutamyl 5-phosphate + ADP
- ArgC, N-acetyl-gamma-glutamylphosphate reductase (COG0002; EC 1.2.1.38): Gferi_RS12825 (WP_069977106.1, 345 aa)
  N-acetyl-L-glutamate 5-semialdehyde + phosphate + NADP(+) = N-acetyl-L-glutamyl 5-phosphate + NADPH + H(+)
- ArgD, Acetylornithine aminotransferase (COG0160; EC 2.6.1.11): Gferi_RS08590 (WP_069975520.1, 427 aa)
  N(2)-acetyl-L-ornithine + 2-oxoglutarate = N-acetyl-L-glutamate 5-semialdehyde + L-glutamate
- ArgD, Acetylornithine aminotransferase (COG4992; EC 2.6.1.11;EC 2.6.1.17): Gferi_RS18430 (WP_069979093.1, 460 aa), Gferi_RS28120 (WP_069977104.1, 388 aa)
  N(2)-acetyl-L-ornithine + 2-oxoglutarate = N-acetyl-L-glutamate 5-semialdehyde + L-glutamate; N-succinyl-(2S,6S)-2,6-diaminopimelate + 2-oxoglutarate = (S)-2-succinylamino-6-oxoheptanedioate + L-glutamate
- ArgE, Acetylornithine deacetylase (COG0624; EC 3.5.1.16): Gferi_RS03375 (WP_069974275.1, 421 aa), Gferi_RS04125 (WP_069974382.1, 465 aa), Gferi_RS05155 (WP_069974564.1, 390 aa), Gferi_RS09875 (WP_069975980.1, 424 aa), Gferi_RS22530 (WP_069980380.1, 394 aa), Gferi_RS25355 (WP_069981607.1, 402 aa)
  N(2)-acetyl-L-ornithine + H2O = L-ornithine + acetate
- CarA, Carbamoylphosphate synthase small subunit (COG0505; EC 6.3.5.5): Gferi_RS12805 (WP_069977100.1, 359 aa), Gferi_RS12810 (WP_069977102.1, 160 aa)
  hydrogencarbonate + L-glutamine + 2 ATP + H2O = carbamoyl phosphate + L-glutamate + 2 ADP + phosphate + 2 H(+)
- CarB, Carbamoylphosphate synthase large subunit (COG0458; EC 6.3.5.5): Gferi_RS12800 (WP_069977099.1, 1072 aa), Gferi_RS13935 (WP_069977462.1, 388 aa)
  hydrogencarbonate + L-glutamine + 2 ATP + H2O = carbamoyl phosphate + L-glutamate + 2 ADP + phosphate + 2 H(+)
- ArgF, Ornithine carbamoyltransferase (COG0078; EC 2.1.3.3): Gferi_RS11660 (WP_069976666.1, 331 aa)
  carbamoyl phosphate + L-ornithine = L-citrulline + phosphate + H(+)
- ArgG, Argininosuccinate synthase (COG0137; EC 6.3.4.5): Gferi_RS13010 (WP_069977144.1, 411 aa)
  L-citrulline + L-aspartate + ATP = 2-(N(omega)-L-arginino)succinate + AMP + diphosphate + H(+)
- ArgH, Argininosuccinate lyase (COG0165; EC 4.3.2.1): Gferi_RS13015 (WP_069977145.1, 458 aa)
  2-(N(omega)-L-arginino)succinate = fumarate + L-arginine
